RNA biosynthesis > transcriptional regulation > transcription factor (bHLH)
Eragrostis curvula, MapMan bin assignment (PLAZA 5.0)

Identifier: 15.5.30
Parent bin: RNA biosynthesis > transcriptional regulation

Genes assigned to this bin (220):
EJB05_00091 EJB05_00427 EJB05_00697 EJB05_01432 EJB05_01732 EJB05_03897 EJB05_03983 EJB05_04021 EJB05_04188 EJB05_04316 EJB05_04347 EJB05_04406 EJB05_04594 EJB05_04736 EJB05_04776 EJB05_05247 EJB05_05255 EJB05_05256 EJB05_05258 EJB05_05259 EJB05_05266 EJB05_05269 EJB05_05533 EJB05_05660 EJB05_06324
EJB05_06331 EJB05_07113 EJB05_07268 EJB05_07442 EJB05_07455 EJB05_07627 EJB05_07756 EJB05_07866 EJB05_07881 EJB05_08103 EJB05_08143 EJB05_08211 EJB05_08633 EJB05_08706 EJB05_09154 EJB05_09486 EJB05_09893 EJB05_09895 EJB05_10441 EJB05_11073 EJB05_11501 EJB05_11945 EJB05_12082 EJB05_12100 EJB05_12747
EJB05_12761 EJB05_13131 EJB05_13484 EJB05_13495 EJB05_13563 EJB05_13620 EJB05_14631 EJB05_15411 EJB05_15454 EJB05_15649 EJB05_15980 EJB05_16033 EJB05_16463 EJB05_16720 EJB05_16777 EJB05_16972 EJB05_17271 EJB05_17761 EJB05_17780 EJB05_17888 EJB05_17965 EJB05_17968 EJB05_17970 EJB05_18074 EJB05_18766
EJB05_19424 EJB05_19483 EJB05_19570 EJB05_19643 EJB05_19685 EJB05_19712 EJB05_19715 EJB05_20040 EJB05_20116 EJB05_20343 EJB05_20376 EJB05_20936 EJB05_20938 EJB05_21199 EJB05_21376 EJB05_21554 EJB05_21735 EJB05_21807 EJB05_21818 EJB05_22500 EJB05_22651 EJB05_23051 EJB05_23052 EJB05_23148 EJB05_23253
EJB05_23436 EJB05_24030 EJB05_24321 EJB05_24896 EJB05_25117 EJB05_25141 EJB05_25448 EJB05_25478 EJB05_26395 EJB05_26806 EJB05_26905 EJB05_27021 EJB05_28116 EJB05_30225 EJB05_30948 EJB05_30985 EJB05_31010 EJB05_31365 EJB05_31374 EJB05_31916 EJB05_31945 EJB05_31949 EJB05_31956 EJB05_31957 EJB05_32011
EJB05_32596 EJB05_32797 EJB05_32829 EJB05_32924 EJB05_33022 EJB05_33076 EJB05_33433 EJB05_33521 EJB05_33977 EJB05_35812 EJB05_35973 EJB05_36242 EJB05_36257 EJB05_36284 EJB05_36302 EJB05_37214 EJB05_37221 EJB05_37384 EJB05_37385 EJB05_37408 EJB05_37409 EJB05_38001 EJB05_38316 EJB05_38366 EJB05_38422
EJB05_38424 EJB05_38427 EJB05_38433 EJB05_38926 EJB05_38982 EJB05_39428 EJB05_39483 EJB05_39520 EJB05_39767 EJB05_39857 EJB05_40547 EJB05_40548 EJB05_40550 EJB05_40562 EJB05_40628 EJB05_40920 EJB05_41562 EJB05_41788 EJB05_42198 EJB05_42245 EJB05_42371 EJB05_42383 EJB05_42961 EJB05_42984 EJB05_43016
EJB05_43151 EJB05_43366 EJB05_43399 EJB05_43418 EJB05_43506 EJB05_43642 EJB05_44206 EJB05_44216 EJB05_45580 EJB05_45675 EJB05_45855 EJB05_45934 EJB05_46058 EJB05_47848 EJB05_47850 EJB05_47862 EJB05_47863 EJB05_47876 EJB05_47877 EJB05_48012 EJB05_48020 EJB05_48117 EJB05_48385 EJB05_48591 EJB05_48592
EJB05_48658 EJB05_48682 EJB05_48695 EJB05_48938 EJB05_51691 EJB05_52140 EJB05_52269 EJB05_52689 EJB05_53374 EJB05_53476 EJB05_53626 EJB05_53750 EJB05_55219 EJB05_55298 EJB05_55594 EJB05_55670 EJB05_55842 EJB05_56458 EJB05_56460 EJB05_56922
